7-cyano-7-deazaguanine biosynthesis in Gemmata massiliana

Class: Purine metabolism. Proteins placed by automatic annotation (unreviewed entries).

Member: 6-carboxytetrahydropterin synthase (EC 4.1.2.50). Genes: SOIL9_67890 (A0A6P2CS49), SOIL9_11430 (A0A6P2D6H1)
  7,8-dihydroneopterin 3'-triphosphate + H2O = 6-carboxy-5,6,7,8-tetrahydropterin + triphosphate + acetaldehyde + 2 H(+) [RHEA:27966]
Member: 7-carboxy-7-deazaguanine synthase (EC 4.3.99.3). Genes: queE (SOIL9_34730, A0A6P2CZ35)
  6-carboxy-5,6,7,8-tetrahydropterin + H(+) = 7-carboxy-7-carbaguanine + NH4(+) [RHEA:27974]
Member: 7-cyano-7-deazaguanine synthase (EC 6.3.4.20). Genes: queC (SOIL9_73510, A0A6P2DKU1)
  7-carboxy-7-carbaguanine + NH4(+) + 2 ATP = 7-cyano-7-carbaguanine + 2 AMP + 2 diphosphate + 2 H(+) [RHEA:27982]
